Proline biosynthesis in Sulfolobus acidocaldarius DSM 639

Genome GCF_000012285.1 (Crenarchaeota); 1 of 4 orthologous groups present.

- OCDMu, Ornithine cyclodeaminase (COG2423; EC 4.3.1.12): SACI_RS04835 (WP_011277872.1, 317 aa), SACI_RS11470 (WP_011279152.1, 308 aa)
Not found in this genome: ProB (COG0263), ProA (COG0014), ProC (COG0345)
